Organism: Trochodendron aralioides
Source: MapMan bin assignment (PLAZA 5.0)

Genes assigned to this bin (4):
TAR375G0384, TAR623G1333, TAR633G0383, TAR636G0593

MapMan bin: RNA processing > pre-mRNA splicing > spliceosome-associated non-snRNP factor activities > splicing factor (RSZ32/33)
Identifier: 16.2.6.5
Parent bin: RNA processing > pre-mRNA splicing > spliceosome-associated non-snRNP factor activities
